A KEGG organism pathway
Organism: Cyanistes caeruleus (blue tit) (Eukaryotes > Animals > Birds > Passeriformes)
Projected from a reference pathway through KEGG orthologs, so not all of it need apply to this organism.

[Reactions]
- 3-Methyl-2-oxobutanoic acid => L-Valine. L-Valine + 2-Oxoglutarate <=> 3-Methyl-2-oxobutanoic acid + L-Glutamate (R01214, EC 2.6.1.42). Catalysed by branched-chain amino acid aminotransferase: BCAT1 (111930227), BCAT2 (111945232).
- (S)-3-Methyl-2-oxopentanoic acid => L-Isoleucine. L-Isoleucine + 2-Oxoglutarate <=> (S)-3-Methyl-2-oxopentanoic acid + L-Glutamate (R02199, EC 2.6.1.42). Catalysed by branched-chain amino acid aminotransferase: BCAT1, BCAT2.
- L-Threonine => 2-Oxobutanoate. L-Threonine <=> 2-Oxobutanoate + Ammonia (R00996, EC 4.3.1.19). Catalysed by threonine dehydratase: 111931026.
- L-Leucine <=> 4-Methyl-2-oxopentanoate. L-Leucine + 2-Oxoglutarate <=> 4-Methyl-2-oxopentanoate + L-Glutamate (R01090, EC 2.6.1.42). Catalysed by branched-chain amino acid aminotransferase: BCAT1, BCAT2.

Name of this pathway: Valine, leucine and isoleucine biosynthesis - Cyanistes caeruleus (blue tit)
KEGG pathway ccae00290
Class: Metabolism > Amino acid metabolism
